One subsystem of Gut microbiome atlas model msp_2011, a genome-scale metabolic model of unclassified Bacteroidales (metagenomic species pangenome msp_2011): 3 reactions.
The model file names no subsystems; reactions are grouped by the subsystem or pathway that their identifiers have in BiGG, VMH, KEGG or MetaCyc, so a group may be only a fragment of its pathway.

1. 4-Hydroxybenzoate carboxy-lyase, EC 4.1.1.61
   H+ + 4-Hydroxybenzoate -> CO2 + Phenol  (cytosol)

2. phenol,NADPH:oxogen oxidoreductase (2-hydroxylating), EC 1.14.13.7
   NADPH + O2 + H+ + Phenol -> H2O + NADP + Catechol  (cytosol)

3. NADPH:p-benzoquinone oxidoreductase, EC 1.6.5.6, 1.6.5.2
   NADPH + H+ + Chinone -> NADP + Quinol  (cytosol)

Subsystem: Aminobenzoate degradation